Isopentenyl diphosphate biosynthesis via DXP pathway in Rehaibacterium terrae

Class: Isoprenoid biosynthesis. Proteins placed by automatic annotation (unreviewed entries).

Sub-pathway: isopentenyl diphosphate from 1-deoxy-D-xylulose 5-phosphate
Step 1 of 6: 1-deoxy-D-xylulose-5-phosphate reductoisomerase (EC 1.1.1.267). Genes: dxr (HNQ58_000720, A0A7W7XYN1)
  2-C-methyl-D-erythritol 4-phosphate + NADP(+) = 1-deoxy-D-xylulose 5-phosphate + NADPH + H(+) [RHEA:13717]
Step 2 of 6: 2-C-methyl-D-erythritol 4-phosphate cytidylyltransferase (EC 2.7.7.60). Genes: ispD (HNQ58_001561, A0A7W7Y067)
  2-C-methyl-D-erythritol 4-phosphate + CTP + H(+) = 4-CDP-2-C-methyl-D-erythritol + diphosphate [RHEA:13429]
Step 4 of 6: 2-C-methyl-D-erythritol 2,4-cyclodiphosphate synthase (EC 4.6.1.12). Genes: ispF (HNQ58_001560, A0A7W7Y050)
  4-CDP-2-C-methyl-D-erythritol 2-phosphate = 2-C-methyl-D-erythritol 2,4-cyclic diphosphate + CMP [RHEA:23864]
Step 5 of 6: (E)-4-hydroxy-3-methylbut-2-enyl-diphosphate synthase (flavodoxin) (EC 1.17.7.3). Genes: ispG (HNQ58_000783, A0A7W7XYS1)
  (2E)-4-hydroxy-3-methylbut-2-enyl diphosphate + oxidized [flavodoxin] + H2O + 2 H(+) = 2-C-methyl-D-erythritol 2,4-cyclic diphosphate + reduced [flavodoxin] [RHEA:43604]
Step 6 of 6: 4-hydroxy-3-methylbut-2-enyl diphosphate reductase (EC 1.17.7.4). Genes: ispH (HNQ58_001503, A0A7W7Y001)
  dimethylallyl diphosphate + 2 oxidized [2Fe-2S]-[ferredoxin] + H2O = (2E)-4-hydroxy-3-methylbut-2-enyl diphosphate + 2 reduced [2Fe-2S]-[ferredoxin] + 2 H(+) [RHEA:24825]
  isopentenyl diphosphate + 2 oxidized [2Fe-2S]-[ferredoxin] + H2O = (2E)-4-hydroxy-3-methylbut-2-enyl diphosphate + 2 reduced [2Fe-2S]-[ferredoxin] + 2 H(+) [RHEA:24488]
